A KEGG organism pathway
Organism: Sander vitreus (walleye) (Eukaryotes > Animals > Fishes > other Teleostei)
Genes are placed on KEGG's reference pathway by orthology. The organism may not use every step.
Only part of this genome's gene assignments is listed here.

Interactions and regulation (reference wiring, genes placed by orthology)
* L-Arginine inhibits castor1.
* castor1 inhibits mios/seh1l/sec13.
* castor1 binds castor2.
* mios/seh1l/sec13 inhibits depdc5/nprl3.
* depdc5/nprl3 inhibits rraga.
* rraga binds rragca/rragcb/rragd.
* AMP activates prkaa2/prkaa1.
* prkaa2/prkaa1 activates the complex of tsc1b/tsc2 + tbc1d7 by phosphorylation.
* prkaa2/prkaa1 inhibits mtor by phosphorylation.
* The complex of tsc1b/tsc2 + tbc1d7 inhibits rhebl1/rheb.
* rhebl1/rheb activates mtor.
* mtor binds mlst8, telo2 and tti1.
* mtor activates 144528784 [GRB10], lpin1a group (lpin1a, lpin2, 144533643 [LPIN], 144537527 [LPIN]) and rps6kb1b/rps6kb1a/144528885 [RPS6KB] by phosphorylation.
* mtor inhibits ulk1b/ulk2 by phosphorylation.
* telo2 binds tti1.
* rps6kb1b/rps6kb1a/144528885 [RPS6KB] activates eif4ba and rps6 by phosphorylation.
* The complex of stk11 + strada/stradb + cab39l/cab39/cab39l1 activates prkaa2/prkaa1 by phosphorylation.
* slc38a9 activates lamtor1 group (lamtor1, lamtor2, lamtor3, lamtor4).
* lamtor1 group activates the complex of rraga + rragca/rragcb/rragd.
* The complex of rraga + rragca/rragcb/rragd activates mtor.
* atp6v1b2b group (atp6v1b2b, atp6v1b2a, atp6v1c1b, atp6v1d, atp6v1e1b, atp6v1e1a, atp6v1f, atp6v1g1, atp6v1h, 144520098 [ATPeV1C]) activates lamtor1 group.
* fnip1 activates the complex of rraga + rragca/rragcb/rragd.
* rnf152 inhibits rraga by ubiquitination.
* wnt1 group (wnt1, wnt4, wnt4b, wnt5b, wnt5a, wnt6b, wnt10b, wnt10a, wnt11) activates the complex of fzd1 group (fzd1, fzd3a, fzd4, fzd5, fzd8a, fzd6, fzd9b, fzd10, 144525093 [FZD1_7], 144529785 [FZD2]) + lrp5/lrp6.
* The complex of fzd1 group + lrp5/lrp6 activates dvl3b/dvl2/144521170 [DVL].
* dvl3b/dvl2/144521170 [DVL] inhibits gsk3ba.
* gsk3ba activates the complex of tsc1b/tsc2 + tbc1d7 by phosphorylation.
* fzd1 group binds lrp5/lrp6.
* ikbkb inhibits the complex of tsc1b/tsc2 + tbc1d7 by phosphorylation.
* ddit4 activates the complex of tsc1b/tsc2 + tbc1d7.
* deptor/144517450 [DEPTOR] inhibits mtor.
* ptenb/144532191 [PTEN] inhibits Phosphatidylinositol-3,4,5-trisphosphate by phosphorylation.
* Phosphatidylinositol-3,4,5-trisphosphate activates pdpk1b.
* pdpk1b activates akt2 group (akt2, akt3a, akt3b, akt1, 144527403 [AKT]) by phosphorylation.
* akt2 group inhibits akt1s1 and the complex of tsc1b/tsc2 + tbc1d7 by phosphorylation.
* akt1s1 inhibits mtor.
* mtor activates rhoaa group (rhoaa, rhoab, 144516887 [RHOA], 144520966 [RHOA]) and prkcab group (prkcab, prkcaa, prkcba, prkcg, 144530423 [PRKCB]) by phosphorylation.
* igf1/ins activates igf1ra/igf1rb.
* igf1ra/igf1rb activates grb2b.
* grb2b activates sos1/sos2.
* sos1/sos2 activates kras/144529653 [KRAS].
* kras/144529653 [KRAS] activates braf/raf1a.
* braf/raf1a activates map2k1/map2k2a/map2k2b by phosphorylation.
* map2k1/map2k2a/map2k2b activates mapk1/mapk3 by phosphorylation.
* mapk1/mapk3 activates rps6ka2 group (rps6ka2, rps6kal, rps6ka1, rps6ka3b) by phosphorylation.
* mapk1/mapk3 inhibits the complex of tsc1b/tsc2 + tbc1d7 by phosphorylation.
* rps6ka2 group inhibits the complex of tsc1b/tsc2 + tbc1d7 by phosphorylation.
* 144528784 [GRB10] inhibits igf1ra/igf1rb.
* pik3cb group (pik3cb, pik3r3b, pik3r2, pik3r1, 144526800 [PIK3CA_B_D], 144518079 [PIK3R1_2_3], 144526830 [PIK3R1_2_3]) activates Phosphatidylinositol-3,4,5-trisphosphate.
* pik3cb group activates mtor by phosphorylation.

Genes
* wnt4 (144517447): wingless-type MMTV integration site family, member 4 [K00408]
* wnt4b (144519470): wingless-type MMTV integration site family, member 4 [K00408]
* wnt5b (144512266): wingless-type MMTV integration site family, member 5 [K00444]
* wnt5a (144520973): wingless-type MMTV integration site family, member 5 [K00444]
* wnt6b (144525062): wingless-type MMTV integration site family, member 6 [K00445]
* pik3cb (144515681): phosphatidylinositol 4,5-bisphosphate 3-kinase catalytic subunit beta isoform isoform X1 [K00922; EC 2.7.1.153]
* 144526800: phosphatidylinositol 4,5-bisphosphate 3-kinase catalytic subunit alpha isoform [K00922; EC 2.7.1.153]
* 144532191: phosphatidylinositol-3,4,5-trisphosphate 3-phosphatase and dual-specificity protein phosphatase PTEN [K01110; EC 3.1.3.16, 3.1.3.48, 3.1.3.67]
* ptenb (144536386): phosphatidylinositol-3,4,5-trisphosphate 3-phosphatase and dual-specificity protein phosphatase PTEN [K01110; EC 3.1.3.16, 3.1.3.48, 3.1.3.67]
* wnt10b (144520890): wingless-type MMTV integration site family, member 10 [K01357]
* wnt10a (144525061): wingless-type MMTV integration site family, member 10 [K01357]
* wnt11 (144527858): wingless-type MMTV integration site family, member 11 [K01384]
* atp6v1h (144526569): V-type H+-transporting ATPase subunit H [K02144]
* atp6v1b2b (144531100): V-type H+-transporting ATPase subunit B [K02147]
* atp6v1b2a (144532298): V-type H+-transporting ATPase subunit B [K02147]
* 144520098: V-type H+-transporting ATPase subunit C [K02148]
* atp6v1c1b (144529068): V-type H+-transporting ATPase subunit C [K02148]
* atp6v1d (144533221): V-type H+-transporting ATPase subunit D [K02149]
* atp6v1e1b (144512223): V-type H+-transporting ATPase subunit E [K02150]
* atp6v1e1a (144522650): V-type H+-transporting ATPase subunit E [K02150]
* atp6v1f (144532565): V-type H+-transporting ATPase subunit F [K02151]
* atp6v1g1 (144531768): V-type H+-transporting ATPase subunit G [K02152]
* 144529785: frizzled 2 [K02235]
* fzd3a (144533604): frizzled 3 [K02329]
* 144521170: segment polarity protein dishevelled [K02353]
* dvl3b (144526212): segment polarity protein dishevelled [K02353]
* dvl2 (144534287): segment polarity protein dishevelled [K02353]
* fzd4 (144515476): frizzled 4 [K02354]
* fzd5 (144525496): frizzled 5/8 [K02375]
* fzd8a (144537298): frizzled 5/8 [K02375]
* fzd6 (144520080): frizzled 6 [K02376]
* fzd1 (144520021): frizzled 1/7 [K02432]
* 144525093: frizzled 1/7 [K02432]
* 144518079: phosphoinositide-3-kinase regulatory subunit alpha/beta/delta [K02649]
* pik3r3b (144523026): phosphoinositide-3-kinase regulatory subunit alpha/beta/delta [K02649]
* pik3r2 (144526198): phosphoinositide-3-kinase regulatory subunit alpha/beta/delta [K02649]
* 144526830: phosphoinositide-3-kinase regulatory subunit alpha/beta/delta [K02649]
* pik3r1 (144530954): phosphoinositide-3-kinase regulatory subunit alpha/beta/delta [K02649]
* prkcab (144530339): classical protein kinase C alpha type [K02677; EC 2.7.11.13]
* prkcaa (144536271): classical protein kinase C alpha type [K02677; EC 2.7.11.13]
* fzd9b (144515511): frizzled 9/10 [K02842]
* fzd10 (144517919): frizzled 9/10 [K02842]
* rps6 (144524642): small subunit ribosomal protein S6e [K02991]
* lrp5 (144522671): low density lipoprotein receptor-related protein 5/6 [K03068]
* lrp6 (144532228): low density lipoprotein receptor-related protein 5/6 [K03068]
* gsk3ba (144525342): glycogen synthase kinase 3 beta [K03083; EC 2.7.11.26]
* sos1 (144513682): son of sevenless [K03099]
* sos2 (144535691): son of sevenless [K03099]
* wnt1 (144520891): wingless-type MMTV integration site family, member 1 [K03209]
* eif4ba (144516639): translation initiation factor 4B [K03258]
* grb2b (144529807): growth factor receptor-bound protein 2 [K04364]
* braf (144512185): B-Raf proto-oncogene serine/threonine-protein kinase [K04365; EC 2.7.11.1]
* raf1a (144521088): RAF proto-oncogene serine/threonine-protein kinase [K04366; EC 2.7.11.1]
* map2k1 (144522181): mitogen-activated protein kinase kinase 1 [K04368; EC 2.7.12.2]
* map2k2a (144523577): mitogen-activated protein kinase kinase 2 [K04369; EC 2.7.12.2]
* map2k2b (144526319): mitogen-activated protein kinase kinase 2 [K04369; EC 2.7.12.2]
* lamtor3 (144534811): ragulator complex protein LAMTOR3 [K04370]
* mapk1 (144518612): mitogen-activated protein kinase 1/3 [K04371; EC 2.7.11.24]
* mapk3 (144529559): mitogen-activated protein kinase 1/3 [K04371; EC 2.7.11.24]
* rps6ka2 (144518153): ribosomal protein S6 kinase alpha-1/2/3/6 [K04373; EC 2.7.11.1]
* rps6kal (144524758): ribosomal protein S6 kinase alpha-1/2/3/6 [K04373; EC 2.7.11.1]
* rps6ka1 (144534961): ribosomal protein S6 kinase alpha-1/2/3/6 [K04373; EC 2.7.11.1]
* rps6ka3b (144537192): ribosomal protein S6 kinase alpha-1/2/3/6 [K04373; EC 2.7.11.1]
* akt2 (144515612): RAC serine/threonine-protein kinase [K04456; EC 2.7.11.1]
* 144527403: RAC serine/threonine-protein kinase [K04456; EC 2.7.11.1]
* akt3a (144532052): RAC serine/threonine-protein kinase [K04456; EC 2.7.11.1]
* akt3b (144532532): RAC serine/threonine-protein kinase [K04456; EC 2.7.11.1]
* akt1 (144534964): RAC serine/threonine-protein kinase [K04456; EC 2.7.11.1]
* 144516887: Ras homolog gene family, member A [K04513]
* rhoaa (144520457): Ras homolog gene family, member A [K04513]
* rhoab (144520653): Ras homolog gene family, member A [K04513]
* 144520966: Ras homolog gene family, member A [K04513]
* ins (144513347): insulin [K04526]
* rps6kb1b (144515549): ribosomal protein S6 kinase beta [K04688; EC 2.7.11.1]
* rps6kb1a (144527563): ribosomal protein S6 kinase beta [K04688; EC 2.7.11.1]
* 144528885: ribosomal protein S6 kinase beta [K04688; EC 2.7.11.1]
* igf1ra (144522097): insulin-like growth factor 1 receptor [K05087; EC 2.7.10.1]
* igf1rb (144522451): insulin-like growth factor 1 receptor [K05087; EC 2.7.10.1]
* igf1 (144512272): insulin-like growth factor 1 [K05459]
* pdpk1b (144536478): 3-phosphoinositide dependent protein kinase-1 [K06276; EC 2.7.11.1]
* prkaa2 (144523787): 5'-AMP-activated protein kinase, catalytic alpha subunit [K07198; EC 2.7.11.31]
* prkaa1 (144531878): 5'-AMP-activated protein kinase, catalytic alpha subunit [K07198; EC 2.7.11.31]
* mtor (144520600): serine/threonine-protein kinase mTOR [K07203; EC 2.7.11.1]
* tsc1b (144531112): tuberous sclerosis 1 [K07206]
* tsc2 (144535328): tuberous sclerosis 2 [K07207]
* rhebl1 (144516789): Ras homolog enriched in brain [K07208]
* rheb (144527112): Ras homolog enriched in brain [K07208]
* ikbkb (144518440): inhibitor of nuclear factor kappa-B kinase subunit beta [K07209; EC 2.7.11.10]
* stk11 (144526251): serine/threonine-protein kinase 11 [K07298; EC 2.7.11.1]
* kras (144521981): GTPase KRas [K07827]
* 144529653: GTPase KRas [K07827]
* mlst8 (144536402): target of rapamycin complex subunit LST8 [K08266]
* ulk2 (144515782): serine/threonine-protein kinase ULK2 [K08269; EC 2.7.11.1]
* ddit4 (144536570): DNA-damage-inducible transcript 4 [K08270]
* strada (144530706): STE20-related kinase adapter protein alpha [K08271]
* cab39l (144512566): calcium binding protein 39 [K08272]
* cab39 (144515678): calcium binding protein 39 [K08272]
* cab39l1 (144524727): calcium binding protein 39 [K08272]
* telo2 (144536449): telomere length regulation protein [K11137]
* 144520747: solute carrier family 7 (L-type amino acid transporter), member 5 [K13780]
* slc7a5 (144522573): solute carrier family 7 (L-type amino acid transporter), member 5 [K13780]
* sec13 (144517273): protein transport protein SEC13 [K14004]
* seh1l (144520126): nucleoporin SEH1 [K14299]
* slc38a9 (144531306): solute carrier family 38 (sodium-coupled neutral amino acid transporter), member 9 [K14995]
* rnf152 (144536938): E3 ubiquitin-protein ligase RNF152 [K15705; EC 2.3.2.27]
* lpin1a (144518748): phosphatidate phosphatase LPIN [K15728; EC 3.1.3.4]
* lpin2 (144526574): phosphatidate phosphatase LPIN [K15728; EC 3.1.3.4]
* 144533643: phosphatidate phosphatase LPIN [K15728; EC 3.1.3.4]
* 144537527: phosphatidate phosphatase LPIN [K15728; EC 3.1.3.4]
* akt1s1 (144530189): proline-rich AKT1 substrate 1 [K16184]
* rraga (144527671): Ras-related GTP-binding protein A/B [K16185]
* rragca (144519340): Ras-related GTP-binding protein C/D [K16186]
* rragcb (144528644): Ras-related GTP-binding protein C/D [K16186]
* rragd (144535234): Ras-related GTP-binding protein C/D [K16186]
* stradb (144512700): STE20-related kinase adapter protein beta [K17532]
* prkcba (144526402): classical protein kinase C beta type [K19662; EC 2.7.11.13]
* 144530423: classical protein kinase C beta type [K19662; EC 2.7.11.13]
* prkcg (144519512): classical protein kinase C gamma type [K19663; EC 2.7.11.13]
* 144528784: growth factor receptor-bound protein 10 [K20064]
* tbc1d7 (144523051): TBC1 domain family member 7 [K20396]
* lamtor1 (144515486): ragulator complex protein LAMTOR1 [K20397]
* lamtor2 (144519260): ragulator complex protein LAMTOR2 [K20398]
* lamtor4 (144532566): ragulator complex protein LAMTOR4 [K20399]
* fnip1 (144527305): folliculin-interacting protein 1 [K20400]
* 144517450: DEP domain-containing mTOR-interacting protein [K20402]
* deptor (144519865): DEP domain-containing mTOR-interacting protein [K20402]
* tti1 (144520580): TELO2-interacting protein 1 [K20403]
* depdc5 (144527047): SEA/GATOR complex protein SEA1/DEPDC5 [K20404]
* nprl3 (144529804): nitrogen permease regulator 3 [K20406]
* mios (144519201): SEA/GATOR complex protein SEA4/MIOS [K20407]
* prr5a (144522022): proline-rich protein 5 [K20411]
* ulk1b (144530998): serine/threonine-protein kinase ULK1 [K21357; EC 2.7.11.1]
* castor1 (144518565): cytosolic arginine sensor for mTORC1 subunit 1 [K23080]
* castor2 (144527634): cytosolic arginine sensor for mTORC1 subunit 2 [K23081]

The pathway described above: mTOR signaling pathway - Sander vitreus (walleye)
KEGG pathway svit04150
Class: Environmental Information Processing > Signal transduction

The mammalian (mechanistic) target of rapamycin (mTOR) is a highly conserved serine/threonine protein kinase, which exists in two complexes termed mTOR complex 1 (mTORC1) and 2 (mTORC2). mTORC1 contains mTOR, Raptor, PRAS40, Deptor, mLST8, Tel2 and Tti1. mTORC1 is activated by the presence of growth factors, amino acids, energy status, stress and oxygen levels to regulate several biological processes, including lipid metabolism, autophagy, protein synthesis and ribosome biogenesis. On the other hand, mTORC2, which consists of mTOR, mSin1, Rictor, Protor, Deptor, mLST8, Tel2 and Tti1, responds to growth factors and controls cytoskeletal organization, metabolism and survival.
